Valine, leucine, and isoleucine metabolism in Streptomyces cinnamoneus ATCC 12686
Subsystem of EMBL GEMs Streptomyces cinnamoneus ATCC 12686, a genome-scale metabolic model of Streptomyces cinnamoneus ATCC 12686. It holds 20 reactions and 14 genes.
The model file names no subsystems; reactions are grouped by the subsystem or pathway that their identifiers have in BiGG, VMH, KEGG or MetaCyc, so a group may be only a fragment of its pathway.

- H2O + (S)-3-Hydroxyisobutyryl-CoA => CoA + H+ + 3-Hydroxy-2-methylpropanoate in the cytosol. 3-hydroxyisobutyryl-CoA hydrolase (EC 3.1.2.4), encoded by WP_071964941.1.
- NAD+ + 3-Hydroxy-2-methylpropanoate => H+ + NADH + (S)-Methylmalonate semialdehyde in the cytosol. 3-hydroxyisobutyrate dehydrogenase (EC 1.1.1.35), encoded by WP_071966996.1.
- H+ + 2 Pyruvate => (S)-2-Acetolactate + CO2 in the cytosol. Acetolactate synthase (EC 2.2.1.6), no gene assigned.
- (R)-2,3-Dihydroxy-3-methylbutanoate + NADP+ <=> (S)-2-Acetolactate + H+ + NADPH in the cytosol. Ketol-acid reductoisomerase (2,3-dihydroxy-3-methylbutanoate) (EC 1.1.1.86), encoded by WP_071961882.1.
- O2 + 2 Isobutyryl-CoA => 2 H2O + 2 2-Methylprop-2-enoyl-CoA in the cytosol. Acyl CoA dehydrogenase  isobutyryl CoA (EC 1.3.99.2), encoded by WP_071965214.1.
- (R)-2,3-Dihydroxy-3-methylbutanoate => 3-Methyl-2-oxobutanoate + H2O in the cytosol. Dihydroxy-acid dehydratase (2,3-dihydroxy-3-methylbutanoate) (EC 4.2.1.9), encoded by WP_071962349.1.
- 3-Methyl-2-oxobutanoate + Acetyl-CoA + H2O => 3-Carboxy-3-hydroxy-4-methylpentanoate + CoA + H+ in the cytosol. 2-isopropylmalate synthase (EC 2.3.3.13), encoded by WP_071961891.1 or WP_071962383.1 or WP_071966593.1.
- 2-Isopropylmaleate + H2O <=> 3-Carboxy-3-hydroxy-4-methylpentanoate in the cytosol. 2-isopropylmalate hydratase (EC 4.2.1.33), encoded by WP_071961636.1 and WP_071962388.1.
- H2O + NAD+ + L-Valine <=> 3-Methyl-2-oxobutanoate + H+ + NADH + Ammonium in the cytosol. Valine dehydrogenase (EC 1.4.1.23, 1.4.1.9), encoded by WP_071965793.1.
- 2-Oxoglutarate + L-Valine <=> 3-Methyl-2-oxobutanoate + L-Glutamate in the cytosol. Valine transaminase (EC 2.6.1.6), encoded by WP_071961889.1 or WP_071966242.1.
- 2-Oxoglutarate + L-Isoleucine <=> (S)-3-Methyl-2-oxopentanoate + L-Glutamate in the cytosol. Isoleucine transaminase (EC 2.6.1.42), encoded by WP_071961889.1 or WP_071966242.1.
- 2-Oxoglutarate + L-Leucine <=> 4-Methyl-2-oxopentanoate + L-Glutamate in the cytosol. Leucine transaminase (EC 2.6.1.67), encoded by WP_071961889.1 or WP_071966242.1.
- H2O + L-Leucine + NAD+ <=> 4-Methyl-2-oxopentanoate + H+ + NADH + Ammonium in the cytosol. L leucine dehydrogenase (EC 1.4.1.9), encoded by WP_071965793.1.
- 3-Carboxy-2-hydroxy-4-methylpentanoate + NAD+ => 3-Carboxy-4-methyl-2-oxopentanoate + H+ + NADH in the cytosol. 3-isopropylmalate dehydrogenase (EC 1.1.1.85), no gene assigned.
- 3-Carboxy-4-methyl-2-oxopentanoate + H+ => 4-Methyl-2-oxopentanoate + CO2 in the cytosol. 2-Oxo-4-methyl-3-carboxypentanoate decarboxylation (EC 1.1.1.85), spontaneous (no gene).
- 3-Carboxy-2-hydroxy-4-methylpentanoate <=> 2-Isopropylmaleate + H2O in the cytosol. 3-isopropylmalate dehydratase (EC 4.2.1.33), encoded by WP_071961636.1 and WP_071962388.1.
- L-Threonine => 2-Oxobutanoate + Ammonium in the cytosol. L-threonine deaminase (EC 4.3.1.19), encoded by WP_071961730.1.
- 2-Oxobutanoate + H+ + Pyruvate => (S)-2-Aceto-2-hydroxybutanoate + CO2 in the cytosol. 2-aceto-2-hydroxybutanoate synthase (EC 2.2.1.6), no gene assigned.
- (S)-2-Aceto-2-hydroxybutanoate + H+ + NADPH <=> (R)-2,3-Dihydroxy-3-methylpentanoate + NADP+ in the cytosol. Ketol-acid reductoisomerase (2-Acetolactate) (EC 1.1.1.86), encoded by WP_071961882.1.
- (R)-2,3-Dihydroxy-3-methylpentanoate => (S)-3-Methyl-2-oxopentanoate + H2O in the cytosol. Dihydroxy-acid dehydratase (2,3-dihydroxy-3-methylpentanoate) (EC 4.2.1.9), encoded by WP_071962349.1.